Pathway: Polyketide sugar unit biosynthesis - Streptomyces aquilus
KEGG pathway saqu00523
Organism: Streptomyces aquilus (Prokaryotes > Bacteria > Actinomycetota > Streptomyces)
Genes are placed on KEGG's reference pathway by orthology. The organism may not use every step.
Class: Metabolism > Metabolism of terpenoids and polyketides

dTDP-L-Rha biosynthesis, Glc-1P => dTDP-L-Rha (module M00793, complete in this genome)
1. D-Glucose 1-phosphate => dTDP-glucose. dTTP + D-Glucose 1-phosphate <=> Diphosphate + dTDP-glucose (R02328, EC 2.7.7.24). Catalysed by glucose-1-phosphate thymidylyltransferase: EJC51_41625, EJC51_17130.
2. dTDP-glucose => dTDP-4-oxo-6-deoxy-D-glucose. dTDP-glucose <=> dTDP-4-oxo-6-deoxy-D-glucose + H2O (R06513, EC 4.2.1.46). Catalysed by dTDP-glucose 4,6-dehydratase: rfbB (EJC51_00195), rfbB (EJC51_41630), rfbB (EJC51_47350), rfbB (EJC51_17125).
3. dTDP-4-oxo-6-deoxy-D-glucose <=> dTDP-4-dehydro-beta-L-rhamnose (R06514, EC 5.1.3.13). Catalysed by dTDP-4-dehydrorhamnose 3,5-epimerase: rfbC (EJC51_17110).
4. dTDP-4-dehydro-beta-L-rhamnose => dTDP-L-rhamnose. dTDP-L-rhamnose + NADP+ <=> dTDP-4-dehydro-beta-L-rhamnose + NADPH + H+ (R02777, EC 1.1.1.133). Catalysed by dTDP-4-dehydrorhamnose reductase: EJC51_05330, rfbD (EJC51_17120).

Further reactions
dTDP-6-deoxy-beta-L-talose <=> dTDP-L-rhamnose (R10279, EC 5.1.3.25). Catalysed by dTDP-L-rhamnose 4-epimerase: EJC51_25800.

Compounds on the reference map, across all species
D-Glucose 1-phosphate; dTDP-4-dehydro-beta-L-rhamnose; dTDP-glucose; dTDP-6-deoxy-beta-L-talose; dTDP-L-rhamnose; dTDP-4-amino-4,6-dideoxy-D-glucose; dTDP-D-glucuronate; dTDP-3,4-dioxo-2,6-dideoxy-D-glucose; dTDP-D-fucose; dTDP-4-dimethylamino-4,6-dideoxy-5-C-methyl-D-allose; dTDP-4-oxo-5-C-methyl-L-rhamnose; dTDP-4-amino-4,6-dideoxy-5-C-methyl-D-allose; dTDP-4-oxo-6-deoxy-D-glucose; dTDP-3-oxo-6-deoxy-D-glucose; dTDP-3-oxo-4,6-dideoxy-D-glucose; dTDP-3-amino-3,4,6-trideoxy-D-glucose; dTDP-D-desosamine; dTDP-6-deoxy-D-allose; dTDP-3-methyl-4-oxo-2,6-dideoxy-L-allose; dTDP-L-mycarose; Maltol; dTDP-L-megosamine; dTDP-L-olivose; dTDP-L-oleandrose; dTDP-4-oxo-2,6-dideoxy-D-glucose; dTDP-3-amino-3,6-dideoxy-D-glucose; dTDP-4-oxo-6-deoxy-D-allose; dTDP-4-oxo-2,6-dideoxy-L-mannose; dTDP-4-oxo-2,6-dideoxy-D-allose; dTDP-D-mycaminose; dTDP-3-amino-2,3,6-trideoxy-4-keto-D-glucose; dTDP-5-dimethyl-L-lyxose; dTDP-3-oxo-2,6-dideoxy-D-glucose; dTDP-2,6-dideoxy-D-kanosamine; dTDP-D-angolosamine; dTDP-4-oxo-2,3,6-trideoxy-D-glucose; dTDP-4-amino-2,3,4,6-tetradeoxy-D-glucose; dTDP-D-forosamine; dTDP-3-methyl-4-oxo-2,6-dideoxy-D-glucose; dTDP-3-amino-3,6-dideoxy-alpha-D-galactopyranose; dTDP-3-dimethylamino-3,6-dideoxy-alpha-D-galactopyranose; dTDP-3-dehydro-6-deoxy-alpha-D-galactopyranose; dTDP-3-acetamido-3,6-dideoxy-alpha-D-galactopyranose; dTDP-alpha-D-fucofuranose; dTDP-3-O-methyl-4-oxo-2,6-dideoxy-L-mannose; dTDP-3-N,N-dimethylamino-2,3,6-trideoxy-4-keto-D-glucose; dTDP-3-N,N-dimethylamino-4-oxo-2,3,6-trideoxy-L-allose; dTDP-4-hydroxyamino-4,6-dideoxy-alpha-D-glucose; dTDP-4-deoxy-4-thio-alpha-D-digitoxose; dTDP-3-O-methyl-beta-L-rhamnose; dTDP-4-oxo-alpha-D-xylose; dTDP-4-oxo-2-deoxy-alpha-D-pentos-2-ene; dTDP-4-oxo-2-deoxy-beta-L-xylose; dTDP-4-amino-2,4-dideoxy-beta-L-xylose; dTDP-4-methylamino-2,4-dideoxy-beta-L-xylose; dTDP-4-ethylamino-3-O-methyl-2,4-dideoxy-L-threo-pentopyranose; dTDP-3-methyl-4-oxo-alpha-D-ribopyranose; dTDP-madurosamine

Modules complete in this genome
dTDP-L-Rha biosynthesis, Glc-1P => dTDP-L-Rha (M00793)

Related pathways
Novobiocin biosynthesis; Amino sugar and nucleotide sugar metabolism; Streptomycin biosynthesis; Biosynthesis of enediyne antibiotics
